A KEGG organism pathway
Organism: Nicotiana sylvestris (wood tobacco) (Eukaryotes > Plants > Eudicots > Nightshade family)
Genes are placed on KEGG's reference pathway by orthology. The organism may not use every step.

## Reactions
Long-chain aldehyde => Alkane. Long-chain aldehyde <=> Alkane + CO (R09466, EC 4.1.99.5). Catalysed by aldehyde decarbonylase: 104212478, 104217750, 104227074, 104228614, 104235229, 104236176, 104240300, 104244089, 104244464.
Long-chain acyl-CoA + Primary alcohol => Wax ester. Long-chain acyl-CoA + Long-chain alcohol <=> CoA + Wax ester (R13459, EC 2.3.1.75). Catalysed by long-chain-alcohol O-fatty-acyltransferase: 104232620.
Hexadecanoic acid => 16-Hydroxypalmitate. Hexadecanoic acid + [Reduced NADPH---hemoprotein reductase] + Oxygen <=> 16-Hydroxypalmitate + [Oxidized NADPH---hemoprotein reductase] + H2O (R09451, EC 1.14.14.80, 1.14.-.-). Catalysed by fatty acid omega-hydroxylase: 104243690; long-chain fatty acid omega-monooxygenase: 104210908.
Feruloyl-CoA + 16-Hydroxypalmitate => 16-Feruloyloxypalmitate. Feruloyl-CoA + 16-Hydroxypalmitate <=> CoA + 16-Feruloyloxypalmitate (R09106, EC 2.3.1.188). Catalysed by omega-hydroxypalmitate O-feruloyl transferase: 104220971.
16-Hydroxypalmitate <=> 16-Oxopalmitate (R09448, EC 1.1.-.-). Catalysed by fatty acid omega-hydroxy dehydrogenase: 104220116, 104237334.
16-Hydroxypalmitate => 10,16-Dihydroxyhexadecanoic acid. 16-Hydroxypalmitate + NADPH + Oxygen + H+ <=> 10,16-Dihydroxyhexadecanoic acid + NADP+ + H2O (R09460, EC 1.14.-.-). Catalysed by cytochrome P450 family 77 subfamily A: 104212698, 104228138, 104228140, 104248792.
(9Z)-Octadecenoic acid => 18-Hydroxyoleate. (9Z)-Octadecenoic acid + [Reduced NADPH---hemoprotein reductase] + Oxygen <=> 18-Hydroxyoleate + [Oxidized NADPH---hemoprotein reductase] + H2O (R09452, EC 1.14.14.80). Catalysed by long-chain fatty acid omega-monooxygenase: 104215579; long-chain fatty acid omega-monooxygenase: 104210908.
18-Hydroxyoleate <=> 18-Oxooleate (R09455, EC 1.1.-.-). Catalysed by fatty acid omega-hydroxy dehydrogenase: 104220116, 104237334.
18-Hydroxyoleate => 9,10-Epoxy-18-hydroxystearate. 18-Hydroxyoleate + Lipid hydroperoxide <=> 9,10-Epoxy-18-hydroxystearate + Alcohol (R09463, EC 1.11.2.3). Catalysed by peroxygenase: 104212245, 104215728, 104224049, 104225896, 104230186, 104240112, 104243613.
Docosanoic acid => 22-Hydroxydocosanoate. Docosanoic acid + NADPH + Oxygen + H+ <=> 22-Hydroxydocosanoate + NADP+ + H2O (R09454, EC 1.14.-.-). Catalysed by fatty acid omega-hydroxylase: 104240914.
22-Hydroxydocosanoate <=> 22-Oxodocosanoate (R09456, EC 1.1.-.-). Catalysed by fatty acid omega-hydroxy dehydrogenase: 104220116, 104237334.
(9Z)-Octadecenoic acid => 9,10-Epoxystearate. (9Z)-Octadecenoic acid + Lipid hydroperoxide <=> 9,10-Epoxystearate + Alcohol (R09462, EC 1.11.2.3). Catalysed by peroxygenase: 104212245, 104215728, 104224049, 104225896, 104230186, 104240112, 104243613.
9,10-Epoxystearate => 9,10-Epoxy-18-hydroxystearate. 9,10-Epoxystearate + NADPH + Oxygen + H+ <=> 9,10-Epoxy-18-hydroxystearate + NADP+ + H2O (R09453, EC 1.14.-.-). Catalysed by fatty acid omega-hydroxylase: 104215570, 104216922, 104225123, 104230473.
Long-chain acyl-CoA <=> Wax ester (R09474, EC 2.3.1.20). Catalysed by diacylglycerol/phytol O-acyltransferase: 104221039, 104226277, 104246198.
Long-chain acyl-CoA => Long-chain alcohol. Long-chain acyl-CoA + 2 NADPH + 2 H+ <=> Long-chain alcohol + 2 NADP+ + CoA (R10104, EC 1.2.1.84). Catalysed by alcohol-forming fatty acyl-CoA reductase: 104214866, 104218105, 104220521, 104230574, 104230575, 104233955, 104237358, 138874162, 138886370.

The pathway described above: Cutin, suberine and wax biosynthesis - Nicotiana sylvestris (wood tobacco)
KEGG pathway nsy00073
Class: Metabolism > Lipid metabolism
